L-phenylalanine biosynthesis in Propionispora hippei DSM 15287

Class: Amino-acid biosynthesis. Proteins placed by automatic annotation (unreviewed entries).

Sub-pathway: phenylpyruvate from prephenate
Step 1 of 1: prephenate dehydratase (EC 4.2.1.51). Genes: pheA (SAMN02745170_03663, A0A1M6N5F8)
  prephenate + H(+) = 3-phenylpyruvate + CO2 + H2O [RHEA:21648]
